Pathway: Non-homologous end-joining - Nyctereutes procyonoides (raccoon dog)
KEGG pathway npo03450
Organism: Nyctereutes procyonoides (raccoon dog) (Eukaryotes > Animals > Mammals > Carnivora)
Projected from a reference pathway through KEGG orthologs, so not all of it need apply to this organism.
Class: Genetic Information Processing > Replication and repair

Nonhomologous end joining (NHEJ) eliminates DNA double-strand breaks (DSBs) by direct ligation. NHEJ involves binding of the KU heterodimer to double-stranded DNA ends, recruitment of DNA-PKcs (MRX complex in yeast), processing of ends, and recruitment of the DNA ligase IV (LIG4)-XRCC4 complex, which brings about ligation. A recent study shows that bacteria accomplish NHEJ using just two proteins (Ku and DNA ligase), whereas eukaryotes require many factors. NHEJ repairs DSBs at all stages of the cell cycle, bringing about the ligation of two DNA DSBs without the need for sequence homology, and so is error-prone.

## Genes
DNTT (129493844): DNA nucleotidylexotransferase isoform X1 [K00977; EC 2.7.7.31]
POLL (129523367): DNA polymerase lambda isoform X1 [K03512; EC 2.7.7.7, 4.2.99.-]
POLM (129515689): DNA-directed DNA/RNA polymerase mu isoform X1 [K03513; EC 2.7.7.7]
FEN1 (129498995): flap endonuclease 1 [K04799; EC 3.1.-.-]
PRKDC (129505289): DNA-dependent protein kinase catalytic subunit isoform X1 [K06642; EC 2.7.11.1]
LIG4 (129516350): DNA ligase 4 isoform X1 [K10777; EC 6.5.1.1]
MRE11 (129506747): double-strand break repair protein MRE11 isoform X1 [K10865]
RAD50 (129494860): DNA repair protein RAD50 isoform X1 [K10866; EC 3.6.-.-]
XRCC6 (129511596): X-ray repair cross-complementing protein 6 [K10884]
XRCC5 (129522833): X-ray repair cross-complementing protein 5 [K10885]
XRCC4 (129521050): DNA repair protein XRCC4 isoform X1 [K10886]
DCLRE1C (129514027): protein artemis isoform X1 [K10887; EC 3.1.-.-]
NHEJ1 (129522948): non-homologous end-joining factor 1 [K10980]
